# Oxidative phosphorylation - Halorhabdus utahensis
KEGG pathway hut00190
Organism: Halorhabdus utahensis (Prokaryotes > Archaea > Methanobacteriota > Halorhabdus)
Genes are placed on KEGG's reference pathway by orthology. The organism may not use every step.
Only part of this genome's gene assignments is listed here.
Class: Metabolism > Energy metabolism

Reactions
- Succinate + Quinone => Fumarate + Hydroquinone. Quinone + Succinate <=> Hydroquinone + Fumarate (R02164, EC 1.3.5.1). Catalysed by succinate dehydrogenase flavoprotein subunit: Huta_2832; succinate dehydrogenase iron-sulfur subunit: Huta_2833; succinate dehydrogenase cytochrome b subunit: Huta_2835; succinate dehydrogenase membrane anchor subunit: Huta_2834.
- Ubiquinone + NADH + H+ => Ubiquinol + NAD+. Ubiquinone + NADH + H+ + 4 H+ <=> Ubiquinol + NAD+ + 4 H+ (R11945, EC 7.1.1.2). Catalysed by NADH-quinone oxidoreductase subunit A: Huta_0706; NADH-quinone oxidoreductase subunit B: Huta_0705; NADH-quinone oxidoreductase subunit E: Huta_2098; NADH-quinone oxidoreductase subunit H: Huta_2226; NADH-quinone oxidoreductase subunit I: Huta_0702; NADH-quinone oxidoreductase subunit J: Huta_2222; NADH-quinone oxidoreductase subunit K: Huta_0695; NADH-quinone oxidoreductase subunit M: Huta_0693; NADH-quinone oxidoreductase subunit N: Huta_0692.

Other genes on the map
- Huta_1410: cytochrome bd ubiquinol oxidase subunit I [K00425; EC 7.1.1.7]
- Huta_1411: cytochrome bd ubiquinol oxidase subunit II [K00426; EC 7.1.1.7]
- Huta_1204: inorganic pyrophosphatase [K01507; EC 3.6.1.1]
- Huta_1431: V/A-type H+/Na+-transporting ATPase subunit G/H [K02107]
- Huta_1437: V/A-type H+/Na+-transporting ATPase subunit A [K02117; EC 7.1.2.2, 7.2.2.1]
- Huta_1438: V/A-type H+/Na+-transporting ATPase subunit B [K02118]
- Huta_1435: V/A-type H+/Na+-transporting ATPase subunit C [K02119]
- Huta_1441: V/A-type H+/Na+-transporting ATPase subunit D [K02120]
- Huta_1434: V/A-type H+/Na+-transporting ATPase subunit E [K02121]
- Huta_1436: V/A-type H+/Na+-transporting ATPase subunit F [K02122]
- Huta_1432: V/A-type H+/Na+-transporting ATPase subunit I [K02123]
- Huta_1433: V/A-type H+/Na+-transporting ATPase subunit K [K02124]
- Huta_2487: heme o synthase [K02257; EC 2.5.1.141]
- Huta_3013: heme a synthase [K02259; EC 1.17.99.9]
- Huta_0042: cytochrome c oxidase subunit I [K02274; EC 7.1.1.9]
- Huta_2489: cytochrome c oxidase subunit II [K02275; EC 7.1.1.9]
- Huta_0305: cytochrome c oxidase subunit III [K02276; EC 7.1.1.9]

Modules complete in this genome
- Succinate dehydrogenase, prokaryotes (M00149)
- Cytochrome c oxidase, prokaryotes (M00155)
- V/A-type ATPase, prokaryotes (M00159)
